One subsystem of EMBL GEMs Herbaspirillum chlorophenolicum CPW301, a genome-scale metabolic model of Herbaspirillum chlorophenolicum CPW301: 11 reactions and 9 genes.
The model file names no subsystems; reactions are grouped by the subsystem or pathway that their identifiers have in BiGG, VMH, KEGG or MetaCyc, so a group may be only a fragment of its pathway.

reaction | equation | compartment | EC | gene rule | PMID
Murein D,D-carboxypeptidase (murein5p3p) (periplasm) | H2O + Two linked disacharide pentapeptide and tripeptide murein units (uncrosslinked, middle of chain) → D-Alanine + Two linked disacharide tetrapeptide and tripeptide murein units (uncrosslinked, middle of chain) | periplasm | 3.4.16.4 | WP_050467782.1 or WP_082221368.1 | -
Murein polymerizing transglycosylase | 2 Undecaprenyl-diphospho-N-acetylmuramoyl-(N-acetylglucosamine)-L-ala-D-glu-meso-2,6-diaminopimeloyl-D-ala-D-ala [cytosol] → 2 H+ [cytosol] + 2 Undecaprenyl diphosphate [cytosol] + Two linked disacharide pentapeptide murein units (uncrosslinked, middle of chain) [periplasm] | several | - | WP_050467876.1 or WP_050468112.1 or WP_082221349.1 or (WP_050467876.1 and WP_050468110.1) or (WP_050468110.1 and WP_082221349.1) | -
Murein crosslinking transpeptidase 1A:(A2pm->D-ala) (periplasm) | Two linked disacharide pentapeptide murein units (uncrosslinked, middle of chain) → D-Alanine + Two disacharide linked murein units, pentapeptide crosslinked tetrapeptide (A2pm->D-ala) (middle of chain) | periplasm | - | WP_050467442.1 or WP_050469007.1 or WP_082221349.1 | -
Murein D,D-carboxypeptidase (murein5px4p) (periplasm) | H2O + Two disacharide linked murein units, pentapeptide crosslinked tetrapeptide (A2pm->D-ala) (middle of chain) → D-Alanine + Two disacharide linked murein units, tetrapeptide corsslinked tetrapeptide (A2pm->D-ala) (middle of chain) | periplasm | 3.4.16.4 | WP_050467782.1 or WP_082221368.1 | -
Murein crosslinking transpeptidase 1B:(A2pm->A2pm) (periplasm) | Two linked disacharide pentapeptide murein units (uncrosslinked, middle of chain) → D-Alanyl-D-alanine + Two disacharide linked murein units, pentapeptide corsslinked tripeptide (A2pm->A2pm) (middle of chain) | periplasm | - | WP_082221349.1 | -
Murein L,D-carboxypeptidase (murein5px3p) (periplasm) | H2O + Two disacharide linked murein units, pentapeptide corsslinked tripeptide (A2pm->A2pm) (middle of chain) → D-Alanyl-D-alanine + Two disacharide linked murein units, tripeptide crosslinked tripeptide (A2pm->A2pm) (middle of chain) | periplasm | 3.4.17.13 | - | -
Murein D,D-carboxypeptidase (murein5p5p) (periplasm) | H2O + Two linked disacharide pentapeptide murein units (uncrosslinked, middle of chain) → D-Alanine + Two linked disacharide pentapeptide and tetrapeptide murein units (uncrosslinked, middle of chain) | periplasm | 3.4.16.4 | WP_050467782.1 or WP_082221368.1 | -
Murein D,D-carboxypeptidase (murein5p4p) (periplasm) | H2O + Two linked disacharide pentapeptide and tetrapeptide murein units (uncrosslinked, middle of chain) → D-Alanine + Two linked disacharide tetrapeptide murein units (uncrosslinked, middle of chain) | periplasm | 3.4.16.4 | WP_050467782.1 or WP_082221368.1 | -
Murein polymerizing transglycosylase 2 (three linked units) | Undecaprenyl-diphospho-N-acetylmuramoyl-(N-acetylglucosamine)-L-ala-D-glu-meso-2,6-diaminopimeloyl-D-ala-D-ala [cytosol] + Two linked disacharide pentapeptide murein units (uncrosslinked, middle of chain) [periplasm] → H+ [cytosol] + Undecaprenyl diphosphate [cytosol] + Three linked disacharide pentapeptide murein units (uncrosslinked, middle of chain) [periplasm] | several | - | WP_050467876.1 or WP_050469752.1 or WP_082221349.1 or (WP_050467876.1 and WP_050468110.1) or (WP_050468110.1 and WP_082221349.1) | -
Murein crosslinking transpeptidase 1A:(A2pm->D-ala) (periplasm) | Three linked disacharide pentapeptide murein units (uncrosslinked, middle of chain) → 2 D-Alanine + Three disacharide linked murein units (pentapeptide crosslinked tetrapeptide (A2pm->D-ala) tetrapeptide corsslinked tetrapeptide (A2pm->D-ala)) (middle of chain) | periplasm | - | WP_050467442.1 or WP_050469007.1 or WP_082221349.1 | -
Murein D,D-carboxypeptidase (murein5px4px4p) (periplasm) | H2O + Three disacharide linked murein units (pentapeptide crosslinked tetrapeptide (A2pm->D-ala) tetrapeptide corsslinked tetrapeptide (A2pm->D-ala)) (middle of chain) → D-Alanine + Three disacharide linked murein units (tetrapeptide crosslinked tetrapeptide (A2pm->D-ala) & tetrapeptide corsslinked tetrapeptide (A2pm->D-ala)) (middle of chain) | periplasm | 3.4.16.4 | WP_050467782.1 or WP_082221368.1 | -

Subsystem: Murein Biosynthesis